Organism: Homo sapiens
Evidence: text mining, prediction, high-throughput screens or automatic expansion of pathway diagrams; not curated as such by hand

Text-mined or predicted regulation:
- Transcription factors without a cited paper, each regulates transcription of [this gene product]: FOXP1 [PAZAR, DoRothEA confidence D]

Target: PRR23D2
Identifier: P0DMB1
Protein name: Proline-rich protein 23D2